Organism: Sus scrofa

Inferred computationally, by protein orthology, from the curated human pathway; names of forms and residue numbers follow that pathway's proteins.

Steps (the source gives no order):

Reaction 1: ATXN3 binds RAD23
Equation: ATXN3 + RAD23A => ATXN3:RAD23
Location: nucleoplasm
Where:
  ATXN3:RAD23 = complex of ATXN3, RAD23A
Evidence (PubMed): 10915768, 24293103, 7874163

Reaction 2: ATXN3 binds VCP
Equation: ATXN3 + VCP hexamer => ATXN3:VCP hexamer
Location: nucleoplasm
Where:
  VCP hexamer = complex of 6 VCP
  ATXN3:VCP hexamer = complex of ATXN3, VCP hexamer
Evidence (PubMed): 10915768, 11483959, 12351637, 12944474, 11859409, 22970133, 16822850, 11598795, 22812527

Reaction 3: ATXN3 family cleave Ub chains
Equation: H2O + K63polyUb => K63-Ub + K63polyUb
Location: cytosol
Catalysed by: ATXN3,ATXN3L,JOSD1,JOSD2, cysteine-type deubiquitinase activity (EC 3.4.19.12)
Where:
  K63-Ub = any of Ub-63-RPS27A(1-76), Ub-63-UBA52(1-76), Ub-63-UBB(1-76) (UBC)
  Ub-63-RPS27A(1-76): with ubiquitinylated lysine at 63
  Ub-63-UBA52(1-76): with ubiquitinylated lysine at 63
  Ub-63-UBB(1-76) (UBC): with ubiquitinylated lysine at 63
  ATXN3,ATXN3L,JOSD1,JOSD2 = any of ATXN3, JOSD1, JOSD2
Evidence (PubMed): 17696782, 20865150, 18599482, 23625928, 22970133, 14559776

Members (8): ATXN3, JOSD1, JOSD2, RAD23A, RPS27A, UBA52, UBC, VCP

These steps make up the pathway: Josephin domain DUBs
Reactome R-SSC-5689877

Parent pathway: Deubiquitination

Evidence (PubMed): 17696782, 23845989, 21118805